Organism: Brassica napus
Source: MapMan bin assignment (PLAZA 5.0)

Subgroup 1 (2):
A06p35090, C07p43470

Subgroup 2 (3):
A05p44780, BNapus_Darmor_BZH_scaffold_97p00120, C09p75370

Subgroup 3 (4):
A08p33270, C05p09830, A06p08280, C08p14920

Subgroup 4 (1):
A08p13610

Subgroup 5 (1):
A06p32570

Granule-bound (amylose) (2):
A05p24500, C05p38190

Amylose regulatory scaffold protein (2):
A04p12510, C04p46260

MapMan bin: Carbohydrate metabolism > starch metabolism > biosynthesis > starch synthase activities
Identifier: 3.2.2.4
Parent bin: Carbohydrate metabolism > starch metabolism > biosynthesis
Child terms with annotated genes: Carbohydrate metabolism > starch metabolism > biosynthesis > starch synthase activities > starch synthase (SSI) (2); Carbohydrate metabolism > starch metabolism > biosynthesis > starch synthase activities > starch synthase (SSII) (3); Carbohydrate metabolism > starch metabolism > biosynthesis > starch synthase activities > starch synthase (SSIII) (4); Carbohydrate metabolism > starch metabolism > biosynthesis > starch synthase activities > starch synthase (SSIV) (1); Carbohydrate metabolism > starch metabolism > biosynthesis > starch synthase activities > starch synthase (SS5) (1); Carbohydrate metabolism > starch metabolism > biosynthesis > starch synthase activities > granule-bound starch (amylose) synthase (2); Carbohydrate metabolism > starch metabolism > biosynthesis > starch synthase activities > amylose biosynthesis regulatory scaffold protein (2)
